A KEGG organism pathway
Organism: Pectobacterium parmentieri RNS 08-42-1A (Prokaryotes > Bacteria > Enterobacteria > Pectobacterium)
Projected from a reference pathway through KEGG orthologs, so not all of it need apply to this organism.

[Reactions]
Phosphatidylcholine => Linoleate. Phosphatidylcholine + H2O <=> 1-Acyl-sn-glycero-3-phosphocholine + Linoleate (R07064, EC 3.1.1.4). Catalysed by phospholipase A1/A2: A8F97_20725.
Linoleate => (6Z,9Z,12Z)-Octadecatrienoic acid. Linoleate + 2 Reduced ferredoxin + Oxygen + 2 H+ <=> (6Z,9Z,12Z)-Octadecatrienoic acid + 2 Oxidized ferredoxin + 2 H2O (R07063, EC 1.14.19.46). Catalysed by sn-1 linoleoyl-lipid 6-desaturase: A8F97_19360, A8F97_19355.

The pathway described above: Linoleic acid metabolism - Pectobacterium parmentieri RNS 08-42-1A
KEGG pathway ppar00591
Class: Metabolism > Lipid metabolism
